Organism: Digitaria exilis
Source: MapMan bin assignment (PLAZA 5.0)

Component mtRPL1 (2):
Dexi4A01G0014860, Dexi4B01G0014910

Component mtRPL10 or psRPL10 (3):
Dexi3A01G0009580, Dexi9A01G0039100, Dexi3B01G0009680

Component mtRPL11 (1):
DexiUA01G0023480

Component mtRPL13 (2):
Dexi2B01G0025660, Dexi5B01G0035400

Component mtRPL14 (4):
Dexi3A01G0035580, Dexi3B01G0037460, Dexi7A01G0007500, Dexi7B01G0008450

Component mtRPL15 (2):
Dexi5A01G0013940, Dexi5B01G0014090

Component mtRPL16 (1):
DexiUA01G0020380

Component mtRPL17 (2):
Dexi5A01G0032010, Dexi5B01G0032240

Component mtRPL20 (4):
Dexi3B01G0018670, Dexi3A01G0018250, Dexi9A01G0046980, Dexi9B01G0046280

Component mtRPL21 (1):
Dexi3B01G0017090

Component mtRPL22 (2):
Dexi5B01G0020490, Dexi5A01G0020330

Component mtRPL23 (2):
Dexi9A01G0033770, Dexi9B01G0032580

Component mtRPL24 (4):
Dexi3B01G0002210, Dexi3A01G0002190, Dexi8A01G0002270, Dexi8B01G0002080

Component mtRPL27 (4):
Dexi7A01G0002870, DexiUA01G0014160, Dexi5A01G0018570, Dexi5B01G0018850

Component mtRPL28 (2):
Dexi9A01G0031980 Dexi9B01G0030660

Component mtRPL29 (2):
Dexi4B01G0001770 Dexi4A01G0001660

Component mtRPL30 (2):
Dexi3A01G0014040, Dexi3B01G0014270

Component mtRPL33 (1):
Dexi3A01G0019140

Component mtRPL36 (2):
Dexi9A01G0009450, Dexi9B01G0009110

Component mtRPL3 (2):
Dexi9A01G0022780, Dexi9B01G0022230

Component mtRPL4 (4):
Dexi8B01G0012210, Dexi7A01G0002450, Dexi3B01G0031280, Dexi3A01G0030090

Component mtRPL6 (2):
Dexi5A01G0012730, Dexi5B01G0013070

Component mtRPL7/L12 (5):
Dexi1A01G0008130 Dexi1B01G0007840 Dexi3B01G0017400 Dexi9A01G0009770 Dexi9B01G0009420

Component mtRPL9 (2):
Dexi6A01G0001940, Dexi6B01G0001720

MapMan bin: Protein biosynthesis > organelle machinery > mitochondrial ribosome > large ribosomal subunit proteome
Identifier: 17.7.1.1
Parent bin: Protein biosynthesis > organelle machinery > mitochondrial ribosome
Child terms with annotated genes: Protein biosynthesis > organelle machinery > mitochondrial ribosome > large ribosomal subunit proteome > component mtRPL1 (2); Protein biosynthesis > organelle machinery > mitochondrial ribosome > large ribosomal subunit proteome > component mtRPL10 or psRPL10 (3); Protein biosynthesis > organelle machinery > mitochondrial ribosome > large ribosomal subunit proteome > component mtRPL11 (1); Protein biosynthesis > organelle machinery > mitochondrial ribosome > large ribosomal subunit proteome > component mtRPL13 (2); Protein biosynthesis > organelle machinery > mitochondrial ribosome > large ribosomal subunit proteome > component mtRPL14 (4); Protein biosynthesis > organelle machinery > mitochondrial ribosome > large ribosomal subunit proteome > component mtRPL15 (2); Protein biosynthesis > organelle machinery > mitochondrial ribosome > large ribosomal subunit proteome > component mtRPL16 (1); Protein biosynthesis > organelle machinery > mitochondrial ribosome > large ribosomal subunit proteome > component mtRPL17 (2); Protein biosynthesis > organelle machinery > mitochondrial ribosome > large ribosomal subunit proteome > component mtRPL20 (4); Protein biosynthesis > organelle machinery > mitochondrial ribosome > large ribosomal subunit proteome > component mtRPL21 (1); Protein biosynthesis > organelle machinery > mitochondrial ribosome > large ribosomal subunit proteome > component mtRPL22 (2); Protein biosynthesis > organelle machinery > mitochondrial ribosome > large ribosomal subunit proteome > component mtRPL23 (2); Protein biosynthesis > organelle machinery > mitochondrial ribosome > large ribosomal subunit proteome > component mtRPL24 (4); Protein biosynthesis > organelle machinery > mitochondrial ribosome > large ribosomal subunit proteome > component mtRPL27 (4); Protein biosynthesis > organelle machinery > mitochondrial ribosome > large ribosomal subunit proteome > component mtRPL28 (2); Protein biosynthesis > organelle machinery > mitochondrial ribosome > large ribosomal subunit proteome > component mtRPL29 (2); Protein biosynthesis > organelle machinery > mitochondrial ribosome > large ribosomal subunit proteome > component mtRPL30 (2); Protein biosynthesis > organelle machinery > mitochondrial ribosome > large ribosomal subunit proteome > component mtRPL33 (1); Protein biosynthesis > organelle machinery > mitochondrial ribosome > large ribosomal subunit proteome > component mtRPL36 (2); Protein biosynthesis > organelle machinery > mitochondrial ribosome > large ribosomal subunit proteome > component mtRPL3 (2); Protein biosynthesis > organelle machinery > mitochondrial ribosome > large ribosomal subunit proteome > component mtRPL4 (4); Protein biosynthesis > organelle machinery > mitochondrial ribosome > large ribosomal subunit proteome > component mtRPL6 (2); Protein biosynthesis > organelle machinery > mitochondrial ribosome > large ribosomal subunit proteome > component mtRPL7/L12 (5); Protein biosynthesis > organelle machinery > mitochondrial ribosome > large ribosomal subunit proteome > component mtRPL9 (2)
